Organism: Actinomadura geliboluensis. Proteins placed by automatic annotation (unreviewed entries).

Member: phosphatidylglycerol--prolipoprotein diacylglyceryl transferase (EC 2.5.1.145). Genes: lgt (ETD96_35500, A0A5S4G9E2)
  L-cysteinyl-[prolipoprotein] + a 1,2-diacyl-sn-glycero-3-phospho-(1'-sn-glycerol) = an S-1,2-diacyl-sn-glyceryl-L-cysteinyl-[prolipoprotein] + sn-glycerol 1-phosphate + H(+) [RHEA:56712]

Pathway: lipoprotein biosynthesis (diacylglyceryl transfer) (protein modification) in Actinomadura geliboluensis.
